4-amino-4-deoxy-alpha-L-arabinose undecaprenyl phosphate biosynthesis in Pseudomonas laurylsulfatiphila

Class: Glycolipid biosynthesis. Proteins placed by automatic annotation (unreviewed entries).

Sub-pathway: 4-amino-4-deoxy-alpha-L-arabinose undecaprenyl phosphate from UDP-4-deoxy-4-formamido-beta-L-arabinose and undecaprenyl phosphate
Step 1 of 2: undecaprenyl-phosphate 4-deoxy-4-formamido-L-arabinose transferase (EC 2.4.2.53). Genes: arnC (CD175_06795, A0A2S6FNZ1)
  UDP-4-deoxy-4-formamido-beta-L-arabinose + di-trans,octa-cis-undecaprenyl phosphate = 4-deoxy-4-formamido-alpha-L-arabinopyranosyl di-trans,octa-cis-undecaprenyl phosphate + UDP [RHEA:27722]
Step 2 of 2: 4-deoxy-4-formamido-L-arabinose-phosphoundecaprenol deformylase (EC 3.5.1.n3). Genes: arnD (CD175_06805, A0A2S6FP64)
  4-deoxy-4-formamido-alpha-L-arabinopyranosyl di-trans,octa-cis-undecaprenyl phosphate + H2O = 4-amino-4-deoxy-alpha-L-arabinopyranosyl di-trans,octa-cis-undecaprenyl phosphate + formate [RHEA:27734]
